AMP biosynthesis via salvage pathway in Franzmannia pantelleriensis

Class: Purine metabolism. Proteins placed by automatic annotation (unreviewed entries).

Sub-pathway: AMP from ADP
Step 1 of 1: adenylate kinase (EC 2.7.4.3). Genes: adk (SAMN05192555_108111, A0A1G9PIJ2)
  AMP + ATP = 2 ADP [RHEA:12973]

Sub-pathway: AMP from adenine
Step 1 of 1: adenine phosphoribosyltransferase (EC 2.4.2.7). Genes: apt (SAMN05192555_106146, A0A1G9M7R9)
  AMP + diphosphate = 5-phospho-alpha-D-ribose 1-diphosphate + adenine [RHEA:16609]
